Organism: Mucilaginibacter achroorhodeus. Proteins placed by automatic annotation (unreviewed entries).

Sub-pathway: L-alanine and anthranilate from L-kynurenine
Step 1 of 1: kynureninase (EC 3.7.1.3). Genes: kynU (FPZ42_10765, A0A563U428)
  3-hydroxy-L-kynurenine + H2O = 3-hydroxyanthranilate + L-alanine + H(+) [RHEA:25143]
  L-kynurenine + H2O = anthranilate + L-alanine + H(+) [RHEA:16813]

Pathway: L-kynurenine degradation (amino-acid degradation) in Mucilaginibacter achroorhodeus.
